Glycine cleavage in Candidatus Eisenbacteria bacterium

Genome GCA_020349905.1 (Other_Bacteria); 5 of 5 orthologous groups present.

- GcvP1, Glycine cleavage system protein P (pyridoxal-binding), N-terminal domain (COG0403; EC 1.4.4.2): JSW03_08390 (UCF78118.1, 453 aa)
  N(6)-[(R)-lipoyl]-L-lysyl-[glycine-cleavage complex H protein] + glycine + H(+) = N(6)-[(R)-S(8)-aminomethyldihydrolipoyl]-L-lysyl-[glycine-cleavage complex H protein] + CO2
- GcvP2, Glycine cleavage system protein P (pyridoxal-binding), C-terminal domain (COG1003; EC 1.4.4.2): JSW03_08385 (UCF78117.1, 498 aa)
  N(6)-[(R)-lipoyl]-L-lysyl-[glycine-cleavage complex H protein] + glycine + H(+) = N(6)-[(R)-S(8)-aminomethyldihydrolipoyl]-L-lysyl-[glycine-cleavage complex H protein] + CO2
- GcvT, Glycine cleavage system protein T (aminomethyltransferase) (COG0404; EC 2.1.2.10): JSW03_08400 (UCF78120.1, 363 aa)
  N(6)-[(R)-S(8)-aminomethyldihydrolipoyl]-L-lysyl-[protein] + (6S)-5,6,7,8-tetrahydrofolate = N(6)-[(R)-dihydrolipoyl]-L-lysyl-[protein] + (6R)-5,10-methylene-5,6,7,8-tetrahydrofolate + NH4(+)
- GcvH, Glycine cleavage system protein H (lipoate-binding) (COG0509): JSW03_06685 (UCF77794.1, 588 aa), JSW03_08395 (UCF78119.1, 128 aa)
- Lpd, Dihydrolipoyl dehydrogenase (COG1249; EC 1.8.1.4): JSW03_01170 (UCF79785.1, 470 aa), JSW03_11510 (UCF78681.1, 462 aa)
  N(6)-[(R)-dihydrolipoyl]-L-lysyl-[protein] + NAD(+) = N(6)-[(R)-lipoyl]-L-lysyl-[protein] + NADH + H(+)
